L-lysine degradation via saccharopine pathway in Aquicella siphonis

Class: Amino-acid degradation. Proteins placed by automatic annotation (unreviewed entries).

Sub-pathway: glutaryl-CoA from L-lysine
Step 6 of 6: dihydrolipoyllysine-residue succinyltransferase (EC 2.3.1.61). Genes: sucB (AQUSIP_12410, A0A5E4PG11)
  N(6)-[(R)-dihydrolipoyl]-L-lysyl-[protein] + succinyl-CoA = N(6)-[(R)-S(8)-succinyldihydrolipoyl]-L-lysyl-[protein] + CoA [RHEA:15213]
